Pathway: Methane metabolism - Mannheimia succiniciproducens
KEGG pathway msu00680
Organism: Mannheimia succiniciproducens (Prokaryotes > Bacteria > other Gammaproteobacteria > Basfia)
Derived from the reference map by orthology, which does not show that the pathway is active here.
Class: Metabolism > Energy metabolism

[Serine biosynthesis, glycerate-3P => serine (module M00020, complete in this genome)]
Step 1: 3-Phospho-D-glycerate => 3-Phosphonooxypyruvate. 3-Phospho-D-glycerate + NAD+ <=> 3-Phosphonooxypyruvate + NADH + H+ (R01513, EC 1.1.1.95). Catalysed by D-3-phosphoglycerate dehydrogenase / 2-oxoglutarate reductase: serA (MS0068), serA (MS1743).
Step 2: 3-Phosphonooxypyruvate => O-Phospho-L-serine. O-Phospho-L-serine + 2-Oxoglutarate <=> 3-Phosphonooxypyruvate + L-Glutamate (R04173, EC 2.6.1.52). Catalysed by phosphoserine aminotransferase: serC (MS1573).
Step 3: O-Phospho-L-serine => L-Serine. O-Phospho-L-serine + H2O <=> L-Serine + Orthophosphate (R00582, EC 3.1.3.3). Catalysed by phosphoserine phosphatase: serB (MS1758).

[Formaldehyde assimilation, serine pathway (module M00346, partly present)]
Step 1: Glycine => L-Serine. 5,10-Methylenetetrahydrofolate + Glycine + H2O <=> Tetrahydrofolate + L-Serine (R00945, EC 2.1.2.1). Catalysed by glycine hydroxymethyltransferase: glyA (MS1295).
Step 2: L-Serine => Hydroxypyruvate. Reaction R00588. No gene is listed for this step.
Step 3: Hydroxypyruvate => D-Glycerate. D-Glycerate + NAD+ <=> Hydroxypyruvate + NADH + H+ (R01388, EC 1.1.1.29). Catalysed by glycerate dehydrogenase: ldhA (MS1188).
Step 4: D-Glycerate => 2-Phospho-D-glycerate. Reaction R08572. No gene is listed for this step.
Step 5: 2-Phospho-D-glycerate <=> Phosphoenolpyruvate. 2-Phospho-D-glycerate <=> Phosphoenolpyruvate + H2O (R00658, EC 4.2.1.11). Catalysed by enolase 1/2/3: eno (MS0256).
Step 6: Phosphoenolpyruvate => Oxaloacetate. Orthophosphate + Oxaloacetate <=> H2O + Phosphoenolpyruvate + CO2 (R00345, EC 4.1.1.31). Catalysed by phosphoenolpyruvate carboxylase: ppc (MS1017).
Step 7: Oxaloacetate => (S)-Malate. (S)-Malate + NAD+ <=> Oxaloacetate + NADH + H+ (R00342, EC 1.1.1.37). Catalysed by malate dehydrogenase: mdh (MS1266).
Step 8: (S)-Malate => L-Malyl-CoA. Reaction R01256. No gene is listed for this step.
Step 9: L-Malyl-CoA => Glyoxylate. Reaction R00473. No gene is listed for this step.
Step 10: Glyoxylate => Glycine. Reaction R00588. No gene is listed for this step.

[Formaldehyde assimilation, xylulose monophosphate pathway (module M00344, partly present)]
Step 1: Formaldehyde => Glycerone. Reaction R01440. No gene is listed for this step.
Step 2: Glycerone => Glycerone phosphate. Reaction R01011. No gene is listed for this step.
Step 3: Glycerone phosphate <=> D-Fructose 1,6-bisphosphate. D-Fructose 1,6-bisphosphate <=> Glycerone phosphate + D-Glyceraldehyde 3-phosphate (R01068, EC 4.1.2.13). Catalysed by fructose-bisphosphate aldolase, class II: fba (MS0244).
Step 4: D-Fructose 1,6-bisphosphate => D-Fructose 6-phosphate. D-Fructose 1,6-bisphosphate + H2O <=> D-Fructose 6-phosphate + Orthophosphate (R00762, EC 3.1.3.11). Catalysed by fructose-1,6-bisphosphatase II: glpX (MS2254); fructose-1,6-bisphosphatase I: fbp (MS1615).

[Further reactions]
Acetate <=> Acetyl phosphate. ATP + Acetate <=> ADP + Acetyl phosphate (R00315, EC 2.7.2.1). Catalysed by acetate kinase: ackA (MS0999).
Acetyl phosphate <=> Acetyl-CoA. Acetyl-CoA + Orthophosphate <=> CoA + Acetyl phosphate (R00230, EC 2.3.1.8). Catalysed by phosphate acetyltransferase: pta (MS0998).
(2R)-3-Sulfolactate => 3-Sulfopyruvate. (2R)-3-Sulfolactate + NAD+ <=> 3-Sulfopyruvate + NADH + H+ (R07136, EC 1.1.1.37). Catalysed by malate dehydrogenase: mdh.
D-Fructose 6-phosphate => D-Fructose 1,6-bisphosphate. ATP + D-Fructose 6-phosphate <=> ADP + D-Fructose 1,6-bisphosphate (R00756, EC 2.7.1.11). Catalysed by 6-phosphofructokinase 1: pfkA (MS0377).
L-Serine => 5,10-Methylenetetrahydromethanopterin. L-Serine + 5,6,7,8-Tetrahydromethanopterin <=> 5,10-Methylenetetrahydromethanopterin + Glycine + H2O (R09099, EC 2.1.2.1). Catalysed by glycine hydroxymethyltransferase: glyA.
2-Phospho-D-glycerate <=> 3-Phospho-D-glycerate (R01518, EC 5.4.2.11). Catalysed by 2,3-bisphosphoglycerate-dependent phosphoglycerate mutase: gpmA (MS2321).
Formate => CO2. Formate + NAD+ <=> H+ + CO2 + NADH (R00519, EC 1.17.1.9). Catalysed by formate dehydrogenase major subunit: bisC (MS0891), bisC (MS0892), bisC (MS1030); formate dehydrogenase iron-sulfur subunit: hybA (MS0890), hybA (MS1029); formate dehydrogenase subunit gamma: fdnI (MS0889), fdnI (MS1028).
S-(Hydroxymethyl)glutathione => S-Formylglutathione. S-(Hydroxymethyl)glutathione + NAD+ <=> S-Formylglutathione + NADH + H+ (R06983, EC 1.1.1.284). Catalysed by S-(hydroxymethyl)glutathione dehydrogenase / alcohol dehydrogenase: adhC (MS1386).
S-Formylglutathione => Formate. S-Formylglutathione + H2O <=> Formate + Glutathione (R00527, EC 3.1.2.12). Catalysed by S-formylglutathione hydrolase: MS1387.
Trimethylamine N-oxide => Trimethylamine. Trimethylamine + 2 Ferricytochrome c + H2O <=> Trimethylamine N-oxide + 2 Ferrocytochrome c + 2 H+ (R02560, EC 1.7.2.3). Catalysed by trimethylamine-N-oxide reductase (cytochrome c): bisC (MS0588).

[Other genes on the map]
torC (MS0587): TorC protein [K07821]

[Modules complete in this genome]
Serine biosynthesis, glycerate-3P => serine (M00020)
